# RNA processing > organelle machinery > pre-mRNA splicing > plastidial RNA splicing > splicing factor (HPE1)

Organism: Arabidopsis thaliana
Source: MapMan bin assignment (PLAZA 5.0)

Genes assigned to this bin (1):
- AT1G70200 (RNA-binding (RRM/RBD/RNP motifs) family protein)

Identifier: 16.11.4.1.6
Parent bin: RNA processing > organelle machinery > pre-mRNA splicing > plastidial RNA splicing
